Heme O biosynthesis in Sulfoacidibacillus thermotolerans

Class: Porphyrin-containing compound metabolism. Proteins placed by automatic annotation (unreviewed entries).

Sub-pathway: heme O from protoheme
Step 1 of 1: heme o synthase (EC 2.5.1.141). Genes: ctaB (BM613_03505, A0A2U3DAM0), ctaB (BM613_03340, A0A2U3DBC5)
  heme b + (2E,6E)-farnesyl diphosphate + H2O = Fe(II)-heme o + diphosphate [RHEA:28070]
